Organism: Cenchrus purpureus
Source: MapMan bin assignment (PLAZA 5.0)

2-keto acid transporter (8):
GWHGAORA048289, GWHGAORA007516, GWHGAORA018649, GWHGAORA044098, GWHGAORA040067, GWHGAORA051976, GWHGAORA032269, GWHGAORA005323

Small transporter (2):
GWHGAORA023872, GWHGAORA059305

MapMan bin: Solute transport > carrier-mediated transport > BART superfamily > BASS family
Identifier: 24.2.5.1
Parent bin: Solute transport > carrier-mediated transport > BART superfamily
Child terms with annotated genes: Solute transport > carrier-mediated transport > BART superfamily > BASS family > 2-keto acid transporter (BAT) (8); Solute transport > carrier-mediated transport > BART superfamily > BASS family > small solute transporter (BASS) (2)
